linear furanocoumarin biosynthesis

Organism: Eucalyptus grandis
Source: EgrandisCyc enzyme list, placed on PMN pathways by enzyme name (computationally predicted pathway/genome database)

Identifier: PWY-5365
Pathway class: Coumarins Biosynthesis
Expected taxonomic range: Magnoliophyta
Evidence in the reference record: computational

Summary (from the reference record of this pathway):
Linear furanocoumarin biosynthesis is stimulated by fungal elicitors [PMID 6682038, 8062387] and stresses, such as wounding or acid fog, and serve to reinforce the cell wall. Biosynthesis of bergapten is the last fully elucidated step in this biosynthetic pathway. Further hydoxylated and methyl ester forms are known to be produced through a series of as yet unidentified reactions.

Reaction steps:
1. umbelliferone + prenyl diphosphate => demethylsuberosin + diphosphate (EC 2.5.1.-; RXN-8382)
   no enzyme is linked to this step in the database
   follows step 5
2. demethylsuberosin + dioxygen + NADPH => (+)-marmesin + NADP+ + H2O (EC 1.14.14.66; RXN-8383)
   no enzyme is linked to this step in the database
3. (+)-marmesin + NADPH + dioxygen => psoralen + NADP+ + acetone + H2O (EC 1.14.14.141; RXN-8386)
   enzyme: psoralen synthase, encoded by Eucgr.L03511, Eucgr.B00207, Eucgr.B01015, Eucgr.B00205, Eucgr.B00206, Eucgr.B01014, Eucgr.B00204, Eucgr.B00199
4. psoralen + NADPH + H2O => bergaptol + NADP+ (RXN-8387)
   no enzyme is linked to this step in the database
5. bergaptol + S-adenosyl-L-methionine => bergapten + S-adenosyl-L-homocysteine (EC 2.1.1.69; 2.1.1.69-RXN)
   no enzyme is linked to this step in the database

Genes (8): Eucgr.L03511, Eucgr.B00207, Eucgr.B01015, Eucgr.B00205, Eucgr.B00206, Eucgr.B01014, Eucgr.B00204, Eucgr.B00199
